1-deoxy-D-xylulose 5-phosphate biosynthesis in Sulfuriferula plumbiphila

Class: Metabolic intermediate biosynthesis. Proteins placed by automatic annotation (unreviewed entries).

Sub-pathway: 1-deoxy-D-xylulose 5-phosphate from D-glyceraldehyde 3-phosphate and pyruvate
Step 1 of 1: 1-deoxy-D-xylulose-5-phosphate synthase (EC 2.2.1.7). Genes: dxs_2 (TPL01_15430, A0A512L7E7)
  D-glyceraldehyde 3-phosphate + pyruvate + H(+) = 1-deoxy-D-xylulose 5-phosphate + CO2 [RHEA:12605]

Not placed at a step:
Other members. Genes: dxs_1 (TPL01_13340, A0A512L6U6)
